Regulon: Solyc02g090170.2 targets
Species: Solanum lycopersicum
Database: PlantRegMap
Method: promoter motif matches that lie in conserved elements or pass the FunTFBS conservation filter

Targets with a functional binding site (FunTFBS) (42):
Solyc08g078550.1, Solyc06g069230.2, Solyc04g012060.2, Solyc11g007600.1, Solyc10g079510.1, Solyc03g118700.2, Solyc11g005800.1, Solyc05g014680.1, Solyc05g046290.2, Solyc01g020120.1, Solyc01g007200.2, Solyc09g007330.2, Solyc03g098250.2, Solyc11g068480.1, Solyc04g056400.2, Solyc06g051300.2, Solyc07g007950.1, Solyc06g008510.2, Solyc01g094760.2, Asc-1, Solyc02g080070.2, Solyc04g008600.2, Solyc12g019310.1, Solyc02g082180.2, Solyc11g062000.1,
Solyc07g053880.1, Solyc12g027540.1, Solyc06g064860.1, Solyc11g040120.1, Solyc12g056490.1, Solyc05g018770.1, Solyc09g074980.2, ST4.1, Solyc01g098670.1, Solyc11g007720.1, Solyc11g009040.1, Solyc01g096680.2, Solyc06g007240.2, Solyc05g014690.1, Solyc06g069710.2, Solyc08g045840.1, Solyc11g071970.1

Targets with a motif in a conserved element (151):
AGO10, ArcA2, DNApolalpha, DOT, mdh, PS-2, RAV2, RPA32a, rpl38, Solyc00g020000.1, Solyc01g007630.2, Solyc01g017160.1, Solyc01g017220.1, Solyc01g017230.1, Solyc01g017430.1, Solyc01g059840.1, Solyc01g060040.2, Solyc01g065620.1, Solyc01g065630.1, Solyc01g065640.1, Solyc01g066430.2, Solyc01g066610.2, Solyc01g079500.2, Solyc01g087720.2, Solyc01g091000.2,
Solyc01g091070.2, Solyc01g091230.2, Solyc01g091930.2, Solyc01g091940.2, Solyc01g094680.2, Solyc01g095390.2, Solyc01g098580.2, Solyc01g098770.1, Solyc01g099440.2, Solyc01g102810.2, Solyc01g105690.2, Solyc01g110130.2, Solyc01g111590.2, Solyc01g111740.2, Solyc02g032850.2, Solyc02g070780.2, Solyc02g078180.2, Solyc02g081680.2, Solyc02g083620.2, Solyc02g086290.1, Solyc02g091660.2, Solyc02g094520.2, Solyc03g006530.2, Solyc03g033680.1, Solyc03g094060.2,
Solyc03g096810.2, Solyc03g110890.1, Solyc03g113090.2, Solyc03g113530.2, Solyc03g114690.2, Solyc03g115050.2, Solyc03g119220.2, Solyc03g119560.1, Solyc03g123820.1, Solyc04g011460.1, Solyc04g011530.2, Solyc04g015590.2, Solyc04g049120.2, Solyc04g054140.2, Solyc04g063370.1, Solyc04g077240.2, Solyc04g079570.1, Solyc04g079690.2, Solyc04g080220.2, Solyc04g080860.1, Solyc05g005170.2, Solyc05g008710.1, Solyc05g010260.2, Solyc05g010400.2, Solyc05g010680.1,
Solyc05g013090.1, Solyc05g014130.2, Solyc05g017840.2, Solyc05g045750.1, Solyc05g045760.1, Solyc05g045810.1, Solyc05g045820.1, Solyc05g051130.1, Solyc05g051150.1, Solyc05g054530.1, Solyc05g054610.1, Solyc05g055730.2, Solyc06g008150.2, Solyc06g035430.2, Solyc06g048710.1, Solyc06g060720.2, Solyc06g066790.2, Solyc06g066800.1, Solyc06g070960.1, Solyc06g071270.2, Solyc06g074600.1, Solyc06g082920.2, Solyc07g006020.2, Solyc07g025490.1, Solyc07g032430.1,
Solyc07g041550.2, Solyc07g041880.1, Solyc07g042590.2, Solyc07g042890.2, Solyc07g045170.2, Solyc07g045320.2, Solyc07g048100.1, Solyc07g054170.2, Solyc08g008100.2, Solyc08g028920.1, Solyc08g042010.2, Solyc08g066570.1, Solyc08g076610.2, Solyc08g077020.1, Solyc08g079020.2, Solyc09g007310.2, Solyc09g011740.2, Solyc09g011820.2, Solyc09g015930.2, Solyc09g042760.1, Solyc09g055130.1, Solyc09g055140.1, Solyc09g061730.1, Solyc09g074810.2, Solyc09g082880.1,
Solyc09g091100.2, Solyc09g091200.2, Solyc09g091650.2, Solyc09g098250.2, Solyc11g008870.1, Solyc11g019930.1, Solyc11g032100.1, Solyc11g069310.1, Solyc11g073090.1, Solyc11g073310.1, Solyc12g009820.1, Solyc12g010510.1, Solyc12g011200.1, Solyc12g013910.1, Solyc12g027560.1, Solyc12g033050.1, Solyc12g036000.1, Solyc12g042910.1, Solyc12g056640.1, Solyc12g056940.1, Solyc12g087930.1, Solyc12g088830.1, Solyc12g088980.1, Solyc12g098960.1, Solyc12g099910.1,
vsf-1
